One subsystem of EMBL GEMs Bacillus clarkii DSM 8720, a genome-scale metabolic model of Bacillus clarkii DSM 8720: 4 reactions and 3 genes.
The model file names no subsystems; reactions are grouped by the subsystem or pathway that their identifiers have in BiGG, VMH, KEGG or MetaCyc, so a group may be only a fragment of its pathway.

reaction | equation | compartment | EC | gene rule | PMID
Menaquinone:FAD oxidoreductase | FADH2 + Menaquinone 8 → FAD + Menaquinol 8 | cytosol | - | WP_078593476.1 and WP_078594677.1 and WP_078594679.1 | -
Quinon:iron(III) oxidoreductase | 2 Fe3+ [extracellular space] + Ubiquinol [cytosol] → 2 Fe2+ [extracellular space] + 2 H+ [extracellular space] + Ubiquinone [cytosol] | several | - | - | -
Flavodoxin : nadp reductase | 2 Flavodoxin reduced + H+ + NADH + 2 NADP+ ⇌ 2 Flavodoxin semi oxidized + NAD+ + 2 NADPH | cytosol | - | - | -
NAD:FAD oxidoreductase | FADH2 + 2 NAD+ + Ferredoxin (reduced form 4:2) ⇌ FAD + 2 NADH + Ferredoxin (oxidized form 4:2) | cytosol | - | WP_078594677.1 and WP_078594679.1 | -

Subsystem: Energy Metabolism